AMP biosynthesis via salvage pathway in Dissulfuribacter thermophilus

Class: Purine metabolism. Proteins placed by automatic annotation (unreviewed entries).

Sub-pathway: AMP from ADP
Step 1 of 1: adenylate kinase (EC 2.7.4.3). Genes: adk (DBT_1396, A0A1B9F5X2)
  AMP + ATP = 2 ADP [RHEA:12973]
